A KEGG organism pathway
Organism: Mandrillus leucophaeus (drill) (Eukaryotes > Animals > Mammals > Primates)
Projected from a reference pathway through KEGG orthologs, so not all of it need apply to this organism.

Genes
* WNT3A (105528825): protein Wnt-3a [K00312]
* WNT3 (105555138): proto-oncogene Wnt-3 [K00312]
* HMOX1 (105538933): heme oxygenase 1 [K00510; EC 1.14.14.18]
* DNMT1 (105550103): DNA (cytosine-5)-methyltransferase 1 [K00558; EC 2.1.1.37]
* PIK3CA (105539923): phosphatidylinositol 4,5-bisphosphate 3-kinase catalytic subunit alpha isoform [K00922; EC 2.7.1.153]
* PIK3CD (105549588): phosphatidylinositol 4,5-bisphosphate 3-kinase catalytic subunit delta isoform [K00922; EC 2.7.1.153]
* PIK3CB (105552763): phosphatidylinositol 4,5-bisphosphate 3-kinase catalytic subunit beta isoform [K00922; EC 2.7.1.153]
* PTEN (105546962): phosphatidylinositol 3,4,5-trisphosphate 3-phosphatase and dual-specificity protein phosphatase PTEN [K01110; EC 3.1.3.16, 3.1.3.48, 3.1.3.67]
* PLCG1 (105535768): 1-phosphatidylinositol 4,5-bisphosphate phosphodiesterase gamma-1 isoform X1 [K01116; EC 3.1.4.11]
* PLAU (105547510): urokinase plasminogen activator [K01348; EC 3.4.21.73]
* MMP9 (105542292): matrix metalloproteinase-9 [K01403; EC 3.4.24.35]
* GLS (105535216): glutaminase kidney isoform, mitochondrial isoform X1 [K01425; EC 3.5.1.2]
* GLS2 (105545542): glutaminase liver isoform, mitochondrial isoform X1 [K01425; EC 3.5.1.2]
* APC (105529034): adenomatous polyposis coli protein [K02085]
* APC2 (105551991): adenomatous polyposis coli protein 2 [K02085]
* CDK6 (105552568): cyclin-dependent kinase 6 [K02091; EC 2.7.11.22]
* BCL2 (105535165): apoptosis regulator Bcl-2 isoform X1 [K02161]
* 105552669: caspase 3 [K02187; EC 3.4.22.56]
* CASP3 (105553959): caspase-3 [K02187; EC 3.4.22.56]
* FZD3 (105542358): frizzled-3 [K02329]
* MCL1 (105534759): induced myeloid leukemia cell differentiation protein Mcl-1 isoform X1 [K02539]
* NFKB1 (105548314): nuclear factor NF-kappa-B p105 subunit isoform X1 [K02580]
* NOTCH1 (105543315): neurogenic locus notch homolog protein 1 [K02599]
* PIK3R3 (105531763): phosphatidylinositol 3-kinase regulatory subunit gamma isoform X1 [K02649]
* PIK3R1 (105543389): phosphatidylinositol 3-kinase regulatory subunit alpha isoform X1 [K02649]
* PIK3R2 (105547376): phosphatidylinositol 3-kinase regulatory subunit beta [K02649]
* PRKCA (105548239): protein kinase C alpha type [K02677; EC 2.7.11.13]
* HRAS (105549333): GTPase HRas isoform X1 [K02833]
* SOS1 (105551898): son of sevenless homolog 1 [K03099]
* SOS2 (105553627): son of sevenless homolog 2 [K03099]
* PDGFA (105537884): platelet-derived growth factor subunit A [K04359]
* EGFR (105529594): epidermal growth factor receptor [K04361; EC 2.7.10.1]
* PDGFRA (105529382): platelet-derived growth factor receptor alpha isoform X1 [K04363; EC 2.7.10.1]
* GRB2 (105538707): growth factor receptor-bound protein 2 isoform X1 [K04364]
* RAF1 (105542175): RAF proto-oncogene serine/threonine-protein kinase isoform X1 [K04366; EC 2.7.11.1]
* MAP2K1 (105530797): dual specificity mitogen-activated protein kinase kinase 1 [K04368; EC 2.7.12.2]
* MAP2K2 (105530027): dual specificity mitogen-activated protein kinase kinase 2 [K04369; EC 2.7.12.2]
* MAPK3 (105541405): mitogen-activated protein kinase 3 isoform X1 [K04371; EC 2.7.11.24]
* MAPK1 (105544764): mitogen-activated protein kinase 1 [K04371; EC 2.7.11.24]
* MYC (105537628): myc proto-oncogene protein [K04377]
* STMN1 (105540867): stathmin 1 [K04381]
* CRKL (105544751): crk-like protein [K04438]
* CRK (105553544): adapter molecule crk [K04438]
* RPS6KA5 (105547967): ribosomal protein S6 kinase alpha-5 [K04445; EC 2.7.11.1]
* TP53 (105549866): cellular tumor antigen p53 isoform X1 [K04451]
* MAPK7 (105552550): mitogen-activated protein kinase 7 isoform X1 [K04464; EC 2.7.11.24]
* EP300 (105538831): histone acetyltransferase p300 isoform X1 [K04498; EC 2.3.1.48]
* CREBBP (105541509): CREB-binding protein [K04498; EC 2.3.1.48]
* CCND1 (105544506): G1/S-specific cyclin-D1 [K04503]
* RHOA (105540348): transforming protein RhoA [K04513]
* ROCK1 (105551188): rho-associated protein kinase 1 [K04514; EC 2.7.11.39]
* BMPR2 (105535403): bone morphogenetic protein receptor type-2 [K04671; EC 2.7.11.30]
* STAT3 (105552958): signal transducer and activator of transcription 3 [K04692]
* PIM1 (105544243): serine/threonine-protein kinase pim-1 [K04702; EC 2.7.11.1]
* ATM (105543027): serine-protein kinase ATM [K04728; EC 2.7.11.1]
* ERBB2 (105553066): receptor tyrosine-protein kinase erbB-2 [K05083; EC 2.7.10.1]
* ERBB3 (105531953): receptor tyrosine-protein kinase erbB-3 [K05084; EC 2.7.10.1]
* PDGFRB (105543434): platelet-derived growth factor receptor beta isoform X1 [K05089; EC 2.7.10.1]
* FGFR3 (105532657): fibroblast growth factor receptor 3 isoform X1 [K05094; EC 2.7.10.1]
* MET (105553697): hepatocyte growth factor receptor [K05099; EC 2.7.10.1]
* VEGFA (105544346): vascular endothelial growth factor A isoform X1 [K05448]
* 105528796: ephrin-A5-like [K05462]
* EFNA4 (105544832): LOW QUALITY PROTEIN: ephrin-A4 [K05462]
* EFNA3 (105544836): ephrin-A3 isoform X1 [K05462]
* EFNA1 (105544838): ephrin-A1 isoform X1 [K05462]
* ABCB1 (105550949): multidrug resistance protein 1 [K05658; EC 7.6.2.2]
* ABCC1 (105547532): multidrug resistance-associated protein 1 [K05665; EC 7.6.2.3]
* PAK4 (105534636): serine/threonine-protein kinase PAK 4 [K05734; EC 2.7.11.1]
* RDX (105548213): radixin isoform X1 [K05762]
* PLCG2 (105546817): 1-phosphatidylinositol 4,5-bisphosphate phosphodiesterase gamma-2 [K05859; EC 3.1.4.11]
* CDC25B (105535831): M-phase inducer phosphatase 2 isoform X1 [K05866; EC 3.1.3.48]
* CDC25C (105551840): M-phase inducer phosphatase 3 isoform X1 [K05867; EC 3.1.3.48]
* HDAC2 (105532430): histone deacetylase 2 isoform X1 [K06067; EC 3.5.1.98]
* HDAC1 (105535063): histone deacetylase 1 isoform X1 [K06067; EC 3.5.1.98]
* TNXB (105531513): tenascin-X [K06252]
* TNN (105540723): tenascin-N [K06252]
* TNR (105540726): tenascin-R [K06252]
* TNC (105552734): tenascin isoform X1 [K06252]
* CD44 (105528692): CD44 antigen isoform X1 [K06256]
* SHC1 (105544828): SHC-transforming protein 1 isoform X1 [K06279]
* ITGA5 (105548552): integrin alpha-5 [K06484]
* ITGB3 (105534546): integrin beta-3 isoform X1 [K06493]
* ABL1 (105532842): tyrosine-protein kinase ABL1 [K06619; EC 2.7.10.2]
* E2F3 (105552485): transcription factor E2F3 [K06620]
* CDKN2A (105533792): cyclin-dependent kinase inhibitor 2A [K06621]
* CDKN1B (105549206): cyclin-dependent kinase inhibitor 1B isoform X1 [K06624]
* CDKN1A (105544234): LOW QUALITY PROTEIN: cyclin-dependent kinase inhibitor 1 [K06625]
* CCNE2 (105538723): G1/S-specific cyclin-E2 isoform X1 [K06626]
* CCNE1 (105550361): G1/S-specific cyclin-E1 isoform X1 [K06626]
* MDM2 (105537114): E3 ubiquitin-protein ligase Mdm2 isoform X1 [K06643; EC 2.3.2.27]
* CDC25A (105540400): M-phase inducer phosphatase 1 isoform X1 [K06645; EC 3.1.3.48]
* MTOR (105551388): serine/threonine-protein kinase mTOR [K07203; EC 2.7.11.1]
* RPTOR (105530212): regulatory-associated protein of mTOR [K07204]
* IKBKB (105554929): inhibitor of nuclear factor kappa-B kinase subunit beta [K07209; EC 2.7.11.10]
* CYP1B1 (105551910): cytochrome P450 family 1 subfamily B1 [K07410; EC 1.14.14.1]
* CYP24A1 (105538302): vitamin D3 24-hydroxylase [K07436; EC 1.14.15.16]
* VIM (105530523): vimentin isoform X1 [K07606]
* KRAS (105550009): GTPase KRas [K07827]
* NRAS (105554356): GTPase NRas isoform X1 [K07828]
* MMP16 (105550327): matrix metalloproteinase-16 (membrane-inserted) [K07996; EC 3.4.24.-]
* EZR (105536944): ezrin isoform X1 [K08007]
* DDIT4 (105547479): DNA damage-inducible transcript 4 protein [K08270]
* ST14 (105530642): suppressor of tumorigenicity protein 14 [K08670; EC 3.4.21.109]
* HMGA2 (105537139): high mobility group protein HMGI-C [K09283]
* HOXD10 (105548034): homrobox protein Hox-D10 [K09295]
* ZEB1 (105537664): zinc finger homeobox protein 1 [K09299]
* E2F2 (105538086): transcription factor E2F2 [K09389]
* RASSF1 (105548978): Ras association domain-containing protein 1 [K09850]
* MDM4 (105547052): protein Mdm4 isoform X1 [K10127]
* SERPINB5 (105535162): serpin B5 [K10139]
* CCNG1 (105552175): cyclin G1 [K10145]
* TP63 (105553754): tumor protein p63 [K10149]
* CCND2 (105551132): G1/S-specific cyclin-D2 isoform X1 [K10151]
* TPM1 (105530258): tropomyosin alpha-1 chain isoform X1 [K10373]
* UBE2I (105529717): SUMO-conjugating enzyme UBC9 [K10577]
* BRCA1 (105553071): breast cancer type 1 susceptibility protein [K10605; EC 2.3.2.27]
* HDAC4 (105539848): histone deacetylase 4 [K11406; EC 3.5.1.98]
* HDAC5 (105543794): histone deacetylase 5 isoform X1 [K11406; EC 3.5.1.98]
* SIRT1 (105549497): NAD-dependent protein deacetylase sirtuin-1 isoform X1 [K11411; EC 2.3.1.286]
* EZH2 (105546371): histone-lysine N-methyltransferase EZH2 isoform X1 [K11430; EC 2.1.1.356]
* 105547669: polycomb complex protein BMI-1 isoform X1 [K11459]
* DICER1 (105547913): endoribonuclease Dicer isoform X1 [K11592; EC 3.1.26.-]
* PTGS2 (105553184): prostaglandin G/H synthase 2 [K11987; EC 1.14.99.1]
* TRIM71 (105554512): E3 ubiquitin-protein ligase TRIM71 [K12035; EC 2.3.2.27]
* HNRNPK (105541633): heterogeneous nuclear ribonucleoprotein K [K12886]
* TGFB2 (105544786): transforming growth factor beta-2 isoform X1 [K13376]
* SLC7A1 (105529666): solute carrier family 7 (cationic amino acid transporter), member 1 [K13863]
* BAK1 (105544178): bcl-2 homologous antagonist/killer isoform X1 [K14021]
* SLC45A3 (105547038): solute carrier family 45, member 3 [K15379]
* IRS1 (105543176): insulin receptor substrate 1 [K16172]
* BCL2L11 (105540034): bcl-2-like protein 11 isoform X1 [K16341]
* THBS1 (105546194): thrombospondin-1 [K16857]
* PDCD4 (105530153): programmed cell death protein 4 [K16865]
* TIMP3 (105538942): metalloproteinase inhibitor 3 [K16866]
* SPRY2 (105551873): protein sprouty homolog 2 [K17383]
* PDGFB (105538858): platelet-derived growth factor subunit B [K17386]
* KIF23 (105531089): kinesin-like protein KIF23 isoform X1 [K17387]
* CDCA5 (105549128): sororin isoform X1 [K17390]
* IGF2BP1 (105553291): insulin-like growth factor 2 mRNA-binding protein 1 [K17391]
* DNMT3A (105534018): DNA (cytosine-5)-methyltransferase 3A isoform X1 [K17398; EC 2.1.1.37]
* ZFPM2 (105549567): zinc finger protein ZFPM2 [K17442]
* SHC4 (105529990): SHC-transforming protein 4 [K17449]
* E2F1 (105528432): transcription factor E2F1 [K17454]
* BMF (105546186): Bcl-2-modifying factor [K17460]
* RECK (105554231): reversion-inducing-cysteine-rich protein with kazal motifs [K17461]
* PRKCE (105528827): protein kinase C epsilon type [K18050; EC 2.7.11.13]
* PRKCB (105545146): protein kinase C beta type [K19662; EC 2.7.11.13]
* PRKCG (105539692): protein kinase C gamma type [K19663; EC 2.7.11.13]
* NOTCH2 (105533886): LOW QUALITY PROTEIN: neurogenic locus notch homolog protein 2 [K20994]
* NOTCH3 (105540118): LOW QUALITY PROTEIN: neurogenic locus notch homolog protein 3 [K20995]
* 105531504: Notch 4 [K20996]
* FSCN1 (105551093): fascin 1 [K23551]
* ZEB2 (105545687): zinc finger homeobox protein 2 [K23560]
* FOXP1 (105532846): forkhead box protein P1 [K23582]

Name of this pathway: MicroRNAs in cancer - Mandrillus leucophaeus (drill)
KEGG pathway mleu05206
Class: Human Diseases > Cancer: overview
